# Sevir.9G327500 targets

Organism: Setaria viridis
Source: PlantRegMap
Method: promoter motif matches that lie in conserved elements or pass the FunTFBS conservation filter

Targets with a functional binding site (FunTFBS) (31):
Sevir.1G156000, Sevir.1G212100, Sevir.1G220300, Sevir.1G239400, Sevir.1G324100, Sevir.2G061500, Sevir.2G355700, Sevir.2G355800, Sevir.2G369100, Sevir.2G369200, Sevir.3G111000, Sevir.3G279000, Sevir.4G270900, Sevir.5G167100, Sevir.5G193400, Sevir.5G251400, Sevir.5G454300, Sevir.6G187800, Sevir.6G199700, Sevir.6G203200, Sevir.6G227700, Sevir.7G063900, Sevir.7G114600, Sevir.8G091500, Sevir.8G243500,
Sevir.9G228200, Sevir.9G231000, Sevir.9G296900, Sevir.9G326900, Sevir.9G422100, Sevir.9G530500

Targets with a motif in a conserved element (88):
Sevir.1G056000, Sevir.1G071700, Sevir.1G087200, Sevir.1G113500, Sevir.1G136300, Sevir.1G179800, Sevir.1G258800, Sevir.1G280300, Sevir.1G310900, Sevir.1G349900, Sevir.1G360600, Sevir.2G000100, Sevir.2G035800, Sevir.2G122700, Sevir.2G131300, Sevir.2G131600, Sevir.2G153900, Sevir.2G174900, Sevir.2G211700, Sevir.2G229400, Sevir.2G263100, Sevir.2G306000, Sevir.2G350400, Sevir.2G385000, Sevir.2G452300,
Sevir.3G009800, Sevir.3G063900, Sevir.3G109200, Sevir.3G229100, Sevir.3G229900, Sevir.3G313100, Sevir.3G329200, Sevir.3G342000, Sevir.3G359600, Sevir.3G360100, Sevir.3G360500, Sevir.4G068300, Sevir.4G261000, Sevir.4G300400, Sevir.5G000400, Sevir.5G042700, Sevir.5G042800, Sevir.5G068300, Sevir.5G089900, Sevir.5G124000, Sevir.5G163100, Sevir.5G216400, Sevir.5G236000, Sevir.5G350700, Sevir.5G357300,
Sevir.5G441600, Sevir.6G008800, Sevir.6G011400, Sevir.6G011500, Sevir.6G028200, Sevir.6G058000, Sevir.6G115000, Sevir.6G136200, Sevir.6G136300, Sevir.6G176400, Sevir.6G200600, Sevir.6G219600, Sevir.6G252700, Sevir.7G010800, Sevir.7G100300, Sevir.7G168900, Sevir.7G176300, Sevir.7G250500, Sevir.7G304500, Sevir.7G330200, Sevir.8G034900, Sevir.8G110600, Sevir.8G129000, Sevir.8G230400, Sevir.8G230500,
Sevir.9G056700, Sevir.9G160700, Sevir.9G171500, Sevir.9G232100, Sevir.9G236800, Sevir.9G236900, Sevir.9G265000, Sevir.9G285500, Sevir.9G293500, Sevir.9G307300, Sevir.9G319300, Sevir.9G402900, Sevir.9G530900
